Organism: Marchantia polymorpha
Source: MapMan bin assignment (MapMan store resource 538)

Heavy chain (1):
mapoly0045s0097

Light chain (1):
mapoly0075s0069

MapMan bin: Vesicle trafficking > multi-pathway trafficking regulation > clathrin coated vesicle (CCV) machinery > clathrin triskelion structure
Identifier: 22.5.1.1
Parent bin: Vesicle trafficking > multi-pathway trafficking regulation > clathrin coated vesicle (CCV) machinery
Child terms with annotated genes: Vesicle trafficking > multi-pathway trafficking regulation > clathrin coated vesicle (CCV) machinery > clathrin triskelion structure > heavy chain (1); Vesicle trafficking > multi-pathway trafficking regulation > clathrin coated vesicle (CCV) machinery > clathrin triskelion structure > light chain (1)
